Organism: Halopseudomonas phragmitis. Proteins placed by automatic annotation (unreviewed entries).

Sub-pathway: L-glutamate from L-proline
Step 2 of 2: L-glutamate gamma-semialdehyde dehydrogenase (EC 1.2.1.88); proline dehydrogenase (EC 1.5.5.2). Genes: BVH74_14595 (A0A1V0B7J5)
  L-glutamate 5-semialdehyde + NAD(+) + H2O = L-glutamate + NADH + 2 H(+) [RHEA:30235]
  L-proline + a quinone = (S)-1-pyrroline-5-carboxylate + a quinol + H(+) [RHEA:23784]

Pathway: L-proline degradation into L-glutamate (amino-acid degradation) in Halopseudomonas phragmitis.
